candidate division TM6 bacterium GW2011_GWF2_28_16
==================================================

Carbohydrate-active enzymes of this genome, by CAZy family (locus or protein name [GenBank protein]).
Taxonomy ID: 1619077
Lineage: cellular organisms; Bacteria; Bacteria incertae sedis; Bacteria candidate phyla; Candidatus Babelota; unclassified Candidatus Babelota
Glycoside Hydrolases (GH) in 3 proteins; GlycosylTransferases (GT) in 44 proteins; Carbohydrate-Binding Modules (CBM) in 1 proteins

GH3 (1): US01_C0001G0099 [AKM81062.1]
GH18 (1): US01_C0001G0121 [AKM81082.1]
GH39 (1): US01_C0001G0151 [AKM81111.1]
GT2 (14): US01_C0001G0084 [AKM81047.1]; US01_C0001G0535 [AKM81484.1]; US01_C0001G0491 [AKM81440.1]; US01_C0001G0539 [AKM81488.1]; US01_C0001G0475 [AKM81424.1]; US01_C0001G0498 [AKM81447.1]; US01_C0001G0492 (RfbF) [AKM81441.1]; US01_C0001G0086 [AKM81049.1]; US01_C0001G0493 [AKM81442.1]; US01_C0001G0278 [AKM81234.1]; US01_C0001G0495 [AKM81444.1]; US01_C0001G0490 [AKM81439.1]; US01_C0001G0508 [AKM81457.1]; US01_C0001G0473 [AKM81422.1]
GT4 (17): US01_C0001G0538 [AKM81487.1]; US01_C0001G0456 (fragment) [AKM81406.1]; US01_C0001G0511 [AKM81460.1]; US01_C0001G0405 [AKM81356.1]; US01_C0001G0499 [AKM81448.1]; US01_C0001G0150 [AKM81110.1]; US01_C0001G0516 [AKM81465.1]; US01_C0001G0494 [AKM81443.1]; US01_C0001G0374 [AKM81326.1]; US01_C0001G0080 [AKM81043.1]; US01_C0001G0530 [AKM81479.1]; US01_C0001G0540 [AKM81489.1]; US01_C0001G0515 [AKM81464.1]; US01_C0001G0541 [AKM81490.1]; US01_C0001G0085 [AKM81048.1]; US01_C0001G0529 [AKM81478.1]; US01_C0001G0517 [AKM81466.1]
GT26 (2): US01_C0001G0088 [AKM81051.1]; US01_C0001G0884 [AKM81803.1]
GT28 (2): US01_C0001G0563 (MurG) [AKM81512.1]; US01_C0001G0059 [AKM81023.1]
GT39 (1): US01_C0001G0724 [AKM81651.1]
GT51 (3): US01_C0001G0741 [AKM81667.1]; US01_C0001G0122 [AKM81083.1]; US01_C0001G0129 [AKM81090.1]
GT119 (2): US01_C0001G0564 [AKM81513.1]; US01_C0001G0558 [AKM81507.1]
GT121 (2): US01_C0001G0849 [AKM81772.1]; US01_C0001G0092 [AKM81055.1]
GTnc (1): US01_C0001G0500 [AKM81449.1]
CBM50+CBM50 (1): US01_C0001G0008 [AKM80972.1]